adenosylcobinamide-GDP biosynthesis from cobyrinate a,c-diamide in Corynebacterium pseudopelargi
Subsystem of Corynebacterium-Pseudopelargi (paromita98/RECONSTRUCTION-OF-GENOME-SCALE-METABOLIC-MODEL), a genome-scale metabolic model of Corynebacterium pseudopelargi. It holds 8 reactions and 3 genes.

1. ATP:cob(I)yrinic acid-a,c-diamide Cobeta-adenosyltransferase, EC 2.5.1.17
   ATP + Cob(I)yrinate diamide <-> Triphosphate + Adenosyl cobyrinate diamide  (cytosol)
   Genes: NZ_CP033898_1_446611_446048

2. ATP:cobinamide Cobeta-adenosyltransferase, EC 2.5.1.17
   ATP + Cobinamide <-> Triphosphate + Adenosyl cobinamide  (cytosol)
   Genes: NZ_CP033898_1_446611_446048

3. ATP:cob(I)alamin Co-beta-adenosyltransferase, EC 2.5.1.17
   ATP + Cbl <-> Triphosphate + Calomide  (cytosol)
   Genes: NZ_CP033898_1_446611_446048

4. adenosylcobyric acid synthase (glutamine-hydrolysing), EC 6.3.5.10
   4 H2O + 4 ATP + 4 L-Glutamine + Adenosyl cobyrinate diamide -> 4 Phosphate + 4 H+ + 4 ADP + 4 L-Glutamate + Adenosylcobyric acid  (cytosol)
   Genes: NZ_CP033898_1_931822_933252

5. adenosylcobyric acid:(R)-1-aminopropan-2-yl phosphate ligase, EC 6.3.1.10
   ATP + Adenosylcobyric acid + (R)-1-Aminopropan-2-yl phosphate -> Phosphate + H+ + ADP + Adenosyl cobinamide phosphate  (cytosol)
   Genes: NZ_CP033898_1_722235_722999
   KEGG R06529; MetaNetX MNXR95439

6. Adenosyl cobinamide phosphate guanyltransferase, EC 2.7.7.62
   GTP + Adenosyl cobinamide phosphate <-> PPi + Adenosylcobinamide-GDP  (cytosol)
   KEGG R05222; MetaNetX MNXR95216

7. adenosylcobyric acid:(R)-1-aminopropan-2-ol ligase (ADP-forming), EC 6.3.1.10
   ATP + Adenosylcobyric acid + 1-Aminopropan-2-ol -> Phosphate + H+ + ADP + Adenosyl cobinamide  (cytosol)
   Genes: NZ_CP033898_1_722235_722999
   KEGG R07302; MetaNetX MNXR95438

8. cob(I)alamin adenosyltransferase, EC 2.5.1.17
   H2O + ATP + Cbl -> PPi + Phosphate + H+ + Calomide  (cytosol)
   Genes: NZ_CP033898_1_446611_446048

Genes: NZ_CP033898_1_446611_446048, NZ_CP033898_1_931822_933252, NZ_CP033898_1_722235_722999